KDO(2)-lipid A biosynthesis in Roseovarius nanhaiticus

Class: Glycolipid biosynthesis. Proteins placed by automatic annotation (unreviewed entries).

Other members. Genes: acpP (SAMN05421666_1255, A0A1N7FPW7)
